1,4-dihydroxy-2-naphthoate biosynthesis in Boudabousia tangfeifanii

Class: Quinol/quinone metabolism. Proteins placed by automatic annotation (unreviewed entries).

Sub-pathway: 1,4-dihydroxy-2-naphthoate from chorismate
Step 2 of 7: 2-succinyl-5-enolpyruvyl-6-hydroxy-3-cyclohexene-1-carboxylic-acid synthase (EC 2.2.1.9). Genes: menD (BK816_07515, A0A1D9MLU7)
  isochorismate + 2-oxoglutarate + H(+) = 5-enolpyruvoyl-6-hydroxy-2-succinyl-cyclohex-3-ene-1-carboxylate + CO2 [RHEA:25593]
Step 4 of 7: o-succinylbenzoate synthase (EC 4.2.1.113). Genes: menC (BK816_07520, A0A1D9MMW5)
  (1R,6R)-6-hydroxy-2-succinyl-cyclohexa-2,4-diene-1-carboxylate = 2-succinylbenzoate + H2O [RHEA:10196]
Step 6 of 7: 1,4-dihydroxy-2-naphthoyl-CoA synthase (EC 4.1.3.36). Genes: menB (BK816_07545, A0A1D9MLI8)
  2-succinylbenzoyl-CoA + H(+) = 1,4-dihydroxy-2-naphthoyl-CoA + H2O [RHEA:26562]
